Tetrahydrofolate interconversion in Billgrantia pellis

Class: One-carbon metabolism. Proteins placed by automatic annotation (unreviewed entries).

Member: glycine hydroxymethyltransferase (EC 2.1.2.1). Genes: glyA (F0A17_14380, A0A7V7FY83), glyA (F0A17_06970, A0A7V7KGC1)
  (6R)-5,10-methylene-5,6,7,8-tetrahydrofolate + glycine + H2O = (6S)-5,6,7,8-tetrahydrofolate + L-serine [RHEA:15481]
Member: methylenetetrahydrofolate reductase (NADH) (EC 1.5.1.54); methylenetetrahydrofolate reductase [NAD(P)H] (EC 1.5.1.20). Genes: metF (F0A17_18585, A0A7V7FYE4)
  (6S)-5-methyl-5,6,7,8-tetrahydrofolate + NAD(+) = (6R)-5,10-methylene-5,6,7,8-tetrahydrofolate + NADH + H(+) [RHEA:19821]
Member: methylenetetrahydrofolate dehydrogenase (NADP(+)) (EC 1.5.1.5); methenyltetrahydrofolate cyclohydrolase (EC 3.5.4.9). Genes: folD (F0A17_04290, A0A7V7G1F8)
  (6R)-5,10-methylene-5,6,7,8-tetrahydrofolate + NADP(+) = (6R)-5,10-methenyltetrahydrofolate + NADPH [RHEA:22812]
  (6R)-5,10-methenyltetrahydrofolate + H2O = (6R)-10-formyltetrahydrofolate + H(+) [RHEA:23700]
